L-leucine biosynthesis in Methylobacterium mesophilicum SR1.6/6

Class: Amino-acid biosynthesis. Proteins placed by automatic annotation (unreviewed entries).

Sub-pathway: L-leucine from 3-methyl-2-oxobutanoate
Step 1 of 4: 2-isopropylmalate synthase (EC 2.3.3.13). Genes: leuA (MMSR116_06665, A0A6B9FF50)
  3-methyl-2-oxobutanoate + acetyl-CoA + H2O = (2S)-2-isopropylmalate + CoA + H(+) [RHEA:21524]
Step 2 of 4: 3-isopropylmalate dehydratase (EC 4.2.1.33). Genes: leuC (MMSR116_19755, A0A6B9FMM2), leuD (MMSR116_26050, A0A6B9FSF5)
  (2R,3S)-3-isopropylmalate = (2S)-2-isopropylmalate [RHEA:32287]
Step 3 of 4: 3-isopropylmalate dehydrogenase (EC 1.1.1.85). Genes: leuB (MMSR116_06680, A0A6B9FKF4)
  (2R,3S)-3-isopropylmalate + NAD(+) = 4-methyl-2-oxopentanoate + CO2 + NADH [RHEA:32271]
Step 4 of 4: branched-chain-amino-acid transaminase (EC 2.6.1.42). Genes: MMSR116_02860 (A0A6B9FIN4)
  L-leucine + 2-oxoglutarate = 4-methyl-2-oxopentanoate + L-glutamate [RHEA:18321]
  L-valine + 2-oxoglutarate = 3-methyl-2-oxobutanoate + L-glutamate [RHEA:24813]
  L-isoleucine + 2-oxoglutarate = (S)-3-methyl-2-oxopentanoate + L-glutamate [RHEA:24801]
